Carbohydrate metabolism > gluconeogenesis > phosphoenolpyruvate carboxykinase
Petunia axillaris, MapMan bin assignment (PLAZA 5.0)

Identifier: 3.10.1
Parent bin: Carbohydrate metabolism > gluconeogenesis

Genes assigned to this bin (2):
- Peaxi162Scf00160g00834
- Peaxi162Scf00626g00720
